Glycogen biosynthesis in Acetonema longum DSM 6540

Class: Glycan biosynthesis. Proteins placed by automatic annotation (unreviewed entries).

Member: glucose-1-phosphate adenylyltransferase (EC 2.7.7.27). Genes: glgC (ALO_00565, F7NDK6), glgC (ALO_00845, F7NDR2)
  alpha-D-glucose 1-phosphate + ATP + H(+) = ADP-alpha-D-glucose + diphosphate [RHEA:12120]
Member: starch synthase (EC 2.4.1.21). Genes: glgA (ALO_21731, F7NQE7)
  [(1->4)-alpha-D-glucosyl](n) + ADP-alpha-D-glucose = [(1->4)-alpha-D-glucosyl](n+1) + ADP + H(+) [RHEA:18189]
Other members. Genes: glgB (ALO_21726, F7NQE6)
